Organism: Alligator mississippiensis. Proteins placed by automatic annotation (unreviewed entries).

Member: tRNA carboxymethyluridine synthase (EC 2.3.1.311). Genes: ELP3 (Y1Q_0016663, A0A151P1E4)
  uridine(34) in tRNA + acetyl-CoA + S-adenosyl-L-methionine + H2O = 5-(carboxymethyl)uridine(34) in tRNA + 5'-deoxyadenosine + L-methionine + CoA + 2 H(+) [RHEA:61020]
Other members. Genes: ELP4 (Y1Q_0000610, A0A151MBQ0), URM1 (Y1Q_0005646, A0A151MFD2), ELP6 (Y1Q_0002510, A0A151N937), ELP2 (Y1Q_0015411, A0A151NCT4), CTU1 (Y1Q_0018501, A0A151NDP7), IKBKAP (Y1Q_0000945, A0A151NE03), ELP5-1 (Y1Q_0021949, A0A151NXW9)

Pathway: 5-methoxycarbonylmethyl-2-thiouridine-tRNA biosynthesis (trna modification) in Alligator mississippiensis.
